Organism: Novosphingobium subterraneum. Proteins placed by automatic annotation (unreviewed entries).

Member: apolipoprotein N-acyltransferase (EC 2.3.1.269). Genes: lnt (NJ75_01806, A0A0B8ZUY2)
  N-terminal S-1,2-diacyl-sn-glyceryl-L-cysteinyl-[lipoprotein] + a glycerophospholipid = N-acyl-S-1,2-diacyl-sn-glyceryl-L-cysteinyl-[lipoprotein] + a 2-acyl-sn-glycero-3-phospholipid + H(+) [RHEA:48228]

Pathway: lipoprotein biosynthesis (N-acyl transfer) (protein modification) in Novosphingobium subterraneum.
